Organism: Zoysia japonica ssp. nagirizaki
Source: MapMan bin assignment (PLAZA 5.0)

Kinase component (4):
Zjn_sc00020.1.g00320.1.sm.mkhc, Zjn_sc00058.1.g00990.1.cf.mkhc, Zjn_sc00112.1.g00160.1.sm.mkhc, Zjn_sc00112.1.g00190.1.sm.mkhc

Dynamically associated protein kinase (1):
Zjn_sc00002.1.g06360.1.cf.mkhc

MapMan bin: External stimuli response > pathogen > pattern-triggered immunity (PTI) network > bacterial elicitor response > FLS2-BAK1 flagellin receptor complex
Identifier: 26.9.1.1.1
Parent bin: External stimuli response > pathogen > pattern-triggered immunity (PTI) network > bacterial elicitor response
Child terms with annotated genes: External stimuli response > pathogen > pattern-triggered immunity (PTI) network > bacterial elicitor response > FLS2-BAK1 flagellin receptor complex > co-receptor kinase component (BAK1) (4); External stimuli response > pathogen > pattern-triggered immunity (PTI) network > bacterial elicitor response > FLS2-BAK1 flagellin receptor complex > dynamically associated protein kinase (BIK1) (1)
